Hydrogen sulfide biosynthesis in Plasticicumulans lactativorans

Class: Sulfur metabolism. Proteins placed by automatic annotation (unreviewed entries).

Sub-pathway: sulfite from sulfate
Step 1 of 3: sulfate adenylyltransferase (EC 2.7.7.4); adenylyl-sulfate kinase (EC 2.7.1.25). Genes: cysC (EV699_110112, A0A4R2L720)
  sulfate + ATP + H(+) = adenosine 5'-phosphosulfate + diphosphate [RHEA:18133]
  adenosine 5'-phosphosulfate + ATP = 3'-phosphoadenylyl sulfate + ADP + H(+) [RHEA:24152]
Step 3 of 3: phosphoadenylyl-sulfate reductase (thioredoxin) (EC 1.8.4.8). Genes: cysH (EV699_11521, A0A4R2LLF5)
  [thioredoxin]-disulfide + sulfite + adenosine 3',5'-bisphosphate + 2 H(+) = [thioredoxin]-dithiol + 3'-phosphoadenylyl sulfate [RHEA:11724]

Sub-pathway: hydrogen sulfide from sulfite (NADPH route)
Step 1 of 1: assimilatory sulfite reductase (NADPH) (EC 1.8.1.2). Genes: EV699_10158 (A0A4R2LFS0), cysI (EV699_10157, A0A4R2LK73)
  hydrogen sulfide + 3 NADP(+) + 3 H2O = sulfite + 3 NADPH + 4 H(+) [RHEA:13801]
